Organism: Hericium alpestre. Proteins placed by automatic annotation (unreviewed entries).

Sub-pathway: glutathione from L-cysteine and L-glutamate
Step 1 of 2: glutamate--cysteine ligase (EC 6.3.2.2). Genes: EWM64_g4111 (A0A4Z0A0Q0)
  L-cysteine + L-glutamate + ATP = gamma-L-glutamyl-L-cysteine + ADP + phosphate + H(+) [RHEA:13285]

Pathway: glutathione biosynthesis (sulfur metabolism) in Hericium alpestre.
